Pathway: Biotin metabolism - Nitrosotalea devaniterrae
KEGG pathway ndv00780
Organism: Nitrosotalea devaniterrae (Prokaryotes > Archaea > Nitrososphaerota > Nitrosotalea)
Projected from a reference pathway through KEGG orthologs, so not all of it need apply to this organism.
Class: Metabolism > Metabolism of cofactors and vitamins

Biotin (vitamin H or vitamin B7) is the essential cofactor of biotin-dependent carboxylases, such as pyruvate carboxylase and acetyl-CoA carboxylase. Mammals cannot synthesize biotin, while in bacteria, fungi, and plants it is synthesized from pimelate thioester through different pathways. In E. coli and many organisms, pimelate thioester is derived from malonyl-ACP. The pathway starts with the methylation to malonyl-ACP methyl ester, followed by the fatty acid chain elongation cycle to form pimeloyl-ACP methyl ester, which is then demethylated to form pimeloyl-ACP. Pimeloyl-ACP is converted to biotin through the final four steps in the biotin bicyclic ring assembly, which are conserved among biotin-producing organisms. In B. subtilis, biotin is derived from pimeloyl-ACP formed by oxidative cleavage of long-chain acyl-ACPs. Some bacteria synthesize biotin from pimeloyl-CoA derived from pimelate. Biotin is covalently attached to biotin-dependent carboxylase by biotin protein ligase, also known as holocarboxylase synthase in mammals, to form an active holocarboxylase. After degradation of the biotinylated carboxylase into biocytin, it is further degraded by biotinidase to release free biotin, which is recycled in holocarboxylase synthesis. Biotin is catabolized by beta-oxidation of the valeric acid side chain or oxidation of sulfur in the heterocyclic ring.

Biotin biosynthesis, pimeloyl-ACP/CoA => biotin (module M00123, partly present):
1) Pimeloyl-[acyl-carrier protein] => 8-Amino-7-oxononanoate. Reaction R10124. No gene is listed for this step.
2) New starting compound: Pimeloyl-CoA => 8-Amino-7-oxononanoate. Reaction R03210. No gene is listed for this step.
3) 8-Amino-7-oxononanoate => 7,8-Diaminononanoate. S-Adenosyl-L-methionine + 8-Amino-7-oxononanoate <=> S-Adenosyl-4-methylthio-2-oxobutanoate + 7,8-Diaminononanoate (R03231, EC 2.6.1.62). Catalysed by adenosylmethionine---8-amino-7-oxononanoate aminotransferase: bioA (NDEV_0955).
4) 7,8-Diaminononanoate => Dethiobiotin. ATP + 7,8-Diaminononanoate + CO2 <=> ADP + Orthophosphate + Dethiobiotin (R03182, EC 6.3.3.3). Catalysed by dethiobiotin synthetase: bioD (NDEV_0956).
5) Dethiobiotin => Biotin. Dethiobiotin + Sulfur donor + 2 S-Adenosyl-L-methionine + 2 e- + 2 H+ <=> Biotin + 2 L-Methionine + 2 5'-Deoxyadenosine (R01078, EC 2.8.1.6). Catalysed by biotin synthase: bioB (NDEV_0954).

Further reactions:
3-Ketoglutaryl-[acp] methyl ester => 3-Hydroxyglutaryl-[acp] methyl ester. 3-Ketoglutaryl-[acp] methyl ester + NADPH + H+ <=> 3-Hydroxyglutaryl-[acp] methyl ester + NADP+ (R10116, EC 1.1.1.100). Catalysed by 3-oxoacyl-[acyl-carrier protein] reductase: NDEV_0204.
3-Ketopimeloyl-[acp] methyl ester => 3-Hydroxypimeloyl-[acp] methyl ester. 3-Ketopimeloyl-[acp] methyl ester + NADPH + H+ <=> 3-Hydroxypimeloyl-[acp] methyl ester + NADP+ (R10120, EC 1.1.1.100). Catalysed by 3-oxoacyl-[acyl-carrier protein] reductase: NDEV_0204.
8-Amino-7-(carboxyamino)nonanoate => Dethiobiotin. 8-Amino-7-(carboxyamino)nonanoate + ATP <=> Dethiobiotin + ADP + Orthophosphate (R12934, EC 6.3.3.3). Catalysed by dethiobiotin synthetase: bioD.
Biotin => Biotinyl-5'-AMP. ATP + Biotin <=> Diphosphate + Biotinyl-5'-AMP (R01074, EC 6.3.4.15). Catalysed by BirA family transcriptional regulator, biotin operon repressor / biotin---[acetyl-CoA-carboxylase] ligase: NDEV_0804.
Biotinyl-5'-AMP => Holo-[carboxylase]. Biotinyl-5'-AMP + Apo-[carboxylase] <=> AMP + Holo-[carboxylase] (R05145, EC 6.3.4.15). Catalysed by BirA family transcriptional regulator, biotin operon repressor / biotin---[acetyl-CoA-carboxylase] ligase: NDEV_0804.
